# Phytohormone action > gibberellin > perception and signal transduction > substrate adaptor of SCF ubiquitin ligase (SLY)

Organism: Avicennia marina
Source: MapMan bin assignment (PLAZA 5.0)

Genes assigned to this bin (4):
- MSTRG.12246
- MSTRG.18226
- MSTRG.21567
- MSTRG.25064

Identifier: 11.6.2.3
Parent bin: Phytohormone action > gibberellin > perception and signal transduction
